A KEGG organism pathway
Organism: Mycolicibacterium wolinskyi str. Jessa 2025
The steps and any description are KEGG's general ones. This genome's genes are matched to them by orthology.
Only part of this genome's gene assignments is listed here.

Reactions:
3-[(3aS,4S,5R,7aS)-5-Hydroxy-7a-methyl-1-oxooctahydro-1H-inden-4-yl]propanoyl-CoA => (2E)-3-[(3aS,4S,5R,7aS)-5-Hydroxy-7a-methyl-1-oxooctahydro-1H-inden-4-yl]prop-2-enoyl-CoA. 3-[(3aS,4S,5R,7aS)-5-Hydroxy-7a-methyl-1-oxooctahydro-1H-inden-4-yl]propanoyl-CoA + Acceptor <=> (2E)-3-[(3aS,4S,5R,7aS)-5-Hydroxy-7a-methyl-1-oxooctahydro-1H-inden-4-yl]prop-2-enoyl-CoA + Reduced acceptor (R13476, EC 1.3.99.-). Catalysed by 5OH-HIP-CoA dehydrogenase: ACOI2T_03835.
(3aS,4S,5R,7aS)-5-Hydroxy-7a-methyl-1-oxooctahydro-1H-indene-4-carboxyl-CoA <=> (7aS)-7a-Methyl-1,5-dioxo-2,3,5,6,7,7a-hexahydro-1H-indene-4-carboxyl-CoA (R13480). Catalysed by acyl-CoA dehydrogenase: ipdC (ACOI2T_03925).
(3R)-2-(2-carboxyethyl)-3-methyl-6-oxocyclohex-1-ene-1-carboxyl-CoA => 9-Carboxy-6-methyl-3,7-dioxononanoyl-CoA. (3R)-2-(2-carboxyethyl)-3-methyl-6-oxocyclohex-1-ene-1-carboxyl-CoA + H2O <=> 9-Carboxy-6-methyl-3,7-dioxononanoyl-CoA (R13482, EC 4.1.-.-). Catalysed by COCHEA-CoA hydrolase alpha subunit: ipdA (ACOI2T_03935); COCHEA-CoA hydrolase beta subunit: ipdB (ACOI2T_03930).
(25R)-3-Oxocholest-4-en-26-oyl-CoA <=> (25S)-3-Oxocholest-4-en-26-oyl-CoA (R13462, EC 5.1.99.4). Catalysed by alpha-methylacyl-CoA racemase: ACOI2T_05410.
3-Oxo-4,17-pregnadiene-20-carboxyl-CoA => 17-Hydroxy-3-oxo-4-pregnene-20-carboxyl-CoA. 3-Oxo-4,17-pregnadiene-20-carboxyl-CoA + H2O <=> 17-Hydroxy-3-oxo-4-pregnene-20-carboxyl-CoA (R13473, EC 4.2.1.-). Catalysed by 3-oxo-4,17-pregnadiene-20-carboxyl-CoA hydratase beta subunit: ACOI2T_03995.

This pathway is Steroid degradation - Mycolicibacterium wolinskyi str. Jessa 2025.
KEGG pathway mwj00984
Class: Metabolism > Xenobiotics biodegradation and metabolism
